A KEGG organism pathway
Organism: Metamycoplasma subdolum (Prokaryotes > Bacteria > Mycoplasmatota > Metamycoplasma)
Derived from the reference map by orthology, which does not show that the pathway is active here.
Only part of this genome's gene assignments is listed here.

[Genes]
- ffs (R9C05_00735): signal recognition particle 4.5S RNA [K01983]
- secA (R9C05_01395): preprotein translocase subunit SecA [K03070; EC 7.4.2.8]
- secE (R9C05_02020): preprotein translocase subunit SecE [K03073]
- secG (R9C05_01205): preprotein translocase subunit SecG [K03075]
- secY (R9C05_01495): preprotein translocase subunit SecY [K03076]
- ffh (R9C05_01260): signal recognition particle subunit SRP54 [K03106; EC 3.6.5.4]
- ftsY (R9C05_02605): fused signal recognition particle receptor [K03110]

Name of this pathway: Protein export - Metamycoplasma subdolum
KEGG pathway msud03060
Class: Genetic Information Processing > Folding, sorting and degradation
